Organism: Kineococcus radiotolerans SRS30216 ATCC BAA-149, genome GCF_000017305.1 (Actinomycetota); 9 of 15 orthologous groups of one pathway present.

- FabD, Malonyl CoA-acyl carrier protein transacylase (COG0331; EC 2.3.1.39): KRAD_RS17270 (WP_012086934.1, 321 aa)
  holo-[ACP] + malonyl-CoA = malonyl-[ACP] + CoA
- FabH, 3-oxoacyl-[acyl-carrier-protein] synthase III (COG0332; EC 2.3.1.41;EC 2.3.1.180): KRAD_RS02640 (WP_203417480.1, 378 aa), KRAD_RS17265 (WP_012086933.1, 348 aa)
  a fatty acyl-[ACP] + malonyl-[ACP] + H(+) = a 3-oxoacyl-[ACP] + holo-[ACP] + CO2; malonyl-[ACP] + acetyl-CoA + H(+) = 3-oxobutanoyl-[ACP] + CO2 + CoA
- FabG, 3-oxoacyl-[acyl-carrier-protein] reductase (COG1028; EC 1.1.1.100): KRAD_RS00160 (WP_011981188.1, 258 aa), KRAD_RS00960 (WP_011981353.1, 275 aa), KRAD_RS02875 (WP_011981741.1, 265 aa), KRAD_RS03755 (WP_011981913.1, 255 aa), KRAD_RS03775 (WP_011981917.1, 235 aa), KRAD_RS03785 (WP_011981919.1, 256 aa), KRAD_RS04130 (WP_012084263.1, 691 aa), KRAD_RS06785 (WP_012084796.1, 279 aa), KRAD_RS06975 (WP_012084836.1, 297 aa), KRAD_RS07115 (WP_012084866.1, 250 aa), KRAD_RS10025 (WP_012085457.1, 259 aa), KRAD_RS10180 (WP_012085486.1, 251 aa), KRAD_RS10890 (WP_012085631.1, 293 aa), KRAD_RS12200 (WP_012085913.1, 244 aa), KRAD_RS12555 (WP_041292070.1, 252 aa), KRAD_RS12865 (WP_238985746.1, 261 aa), KRAD_RS13740 (WP_012086222.1, 446 aa), KRAD_RS13760 (WP_238985750.1, 244 aa), KRAD_RS13765 (WP_012086226.1, 263 aa), KRAD_RS15730 (WP_012086632.1, 253 aa), KRAD_RS17725 (WP_012087024.1, 258 aa), KRAD_RS19510 (WP_041292229.1, 250 aa), KRAD_RS19530 (WP_012087386.1, 243 aa), KRAD_RS20005 (WP_012087479.1, 298 aa), KRAD_RS20360 (WP_012087550.1, 277 aa), KRAD_RS20390 (WP_012087557.1, 262 aa), KRAD_RS20490 (WP_012087578.1, 255 aa), KRAD_RS21035 (WP_012087702.1, 248 aa), KRAD_RS21075 (WP_012087709.1, 247 aa), KRAD_RS21110 (WP_049821338.1, 266 aa), KRAD_RS21470 (WP_012087804.1, 260 aa)
  a (3R)-hydroxyacyl-[ACP] + NADP(+) = a 3-oxoacyl-[ACP] + NADPH + H(+)
- FabB, 3-oxoacyl-[acyl-carrier-protein] synthase (COG0304; EC 2.3.1.41): KRAD_RS17255 (WP_012086931.1, 420 aa)
  a fatty acyl-[ACP] + malonyl-[ACP] + H(+) = a 3-oxoacyl-[ACP] + holo-[ACP] + CO2
- PaaJ, Acetyl-CoA acetyltransferase (COG0183; EC 2.3.1.9): KRAD_RS13735 (WP_203417571.1, 417 aa), KRAD_RS16445 (WP_012086775.1, 403 aa)
  2 acetyl-CoA = acetoacetyl-CoA + CoA
- FadB, 3-hydroxyacyl-CoA dehydrogenase (COG1250; EC 1.1.1.35): KRAD_RS01485 (WP_011981459.1, 325 aa), KRAD_RS16440 (WP_012086774.1, 681 aa)
  a (3S)-3-hydroxyacyl-CoA + NAD(+) = a 3-oxoacyl-CoA + NADH + H(+)
- CaiD, Enoyl-CoA hydratase/carnithine racemase (COG1024; EC 4.2.1.17;EC 4.2.1.149): KRAD_RS16440 (WP_012086774.1, 681 aa), KRAD_RS20985 (WP_203417638.1, 267 aa)
  (1) a 4-saturated-(3S)-3-hydroxyacyl-CoA = a (3E)-enoyl-CoA + H2O. (2) a (3S)-3-hydroxyacyl-CoA = a (2E)-enoyl-CoA + H2O; (R)-carnitinyl-CoA = crotonobetainyl-CoA + H2O
- CaiA, Acyl-CoA dehydrogenase (COG1960; EC 1.3.99.-): KRAD_RS05420 (WP_012084522.1, 422 aa), KRAD_RS13725 (WP_012086219.1, 660 aa), KRAD_RS16430 (WP_012086772.1, 393 aa), KRAD_RS16650 (WP_012086814.1, 400 aa)
- AcpP, Acyl carrier protein (COG0236): KRAD_RS17260 (WP_012086932.1, 81 aa)
Not found in this genome: AccA (COG0825), AccB (COG0511), AccC (COG0439), AccD (COG0777), FabA (COG0764), FabI (COG0623)

Pathway or system: Fatty acids biosynthesis.
